Organism: Magnolia biondii
Source: MapMan bin assignment (PLAZA 5.0)

Genes assigned to this bin (9):
MBI05_g00331_MAGBIO, MBI18_g03858_MAGBIO, MBI01_g32834_MAGBIO, MBI05_g12102_MAGBIO, MBI01_g40483_MAGBIO, MBI04_g35067_MAGBIO, MBI16_g09338_MAGBIO, MBI13_g31548_MAGBIO, MBI07_g21067_MAGBIO

MapMan bin: Protein modification > phosphorylation > atypical protein kinase (ABC1)
Identifier: 18.4.22
Parent bin: Protein modification > phosphorylation
